Organism: Rhodoplanes roseus. Proteins placed by automatic annotation (unreviewed entries).

Sub-pathway: formate from pyruvate
Step 1 of 1: formate C-acetyltransferase (EC 2.3.1.54). Genes: pflB (CH341_04805, A0A327L497)
  formate + acetyl-CoA = pyruvate + CoA [RHEA:11844]

Pathway: pyruvate fermentation (fermentation) in Rhodoplanes roseus.
